Fatty acid biosynthesis - Faecalibacterium prausnitzii SL3/3
KEGG pathway fpa00061
Organism: Faecalibacterium prausnitzii SL3/3 (Prokaryotes > Bacteria > Clostridia > Faecalibacterium)
Derived from the reference map by orthology, which does not show that the pathway is active here.
Class: Metabolism > Lipid metabolism

## Fatty acid biosynthesis, elongation (module M00083, complete in this genome)
Step 1: Acetyl-[acyl-carrier protein] + Malonyl-[acyl-carrier protein] => Acetoacetyl-[acp]. Acetyl-[acyl-carrier protein] + Malonyl-[acyl-carrier protein] <=> Acetoacetyl-[acp] + CO2 + Acyl-carrier protein (R04355, EC 2.3.1.179). Catalysed by 3-oxoacyl-[acyl-carrier-protein] synthase II: FPR_14900.
Step 2: Acetoacetyl-[acp] <=> (3R)-3-Hydroxybutanoyl-[acyl-carrier protein]. (3R)-3-Hydroxybutanoyl-[acyl-carrier protein] + NADP+ <=> Acetoacetyl-[acp] + NADPH + H+ (R04533, EC 1.1.1.100). Catalysed by 3-oxoacyl-[acyl-carrier protein] reductase: FPR_14890.
Step 3: (3R)-3-Hydroxybutanoyl-[acyl-carrier protein] <=> But-2-enoyl-[acyl-carrier protein]. (3R)-3-Hydroxybutanoyl-[acyl-carrier protein] <=> But-2-enoyl-[acyl-carrier protein] + H2O (R04428, EC 4.2.1.59). Catalysed by 3-hydroxyacyl-[acyl-carrier-protein] dehydratase: FPR_14910.
Step 4: But-2-enoyl-[acyl-carrier protein] <=> Butyryl-[acp]. Butyryl-[acp] + NAD+ <=> But-2-enoyl-[acyl-carrier protein] + NADH + H+ (R04429, EC 1.3.1.9). Catalysed by enoyl-[acyl-carrier protein] reductase II: FPR_14860.
Step 5: Butyryl-[acp] + Malonyl-[acyl-carrier protein] => 3-Oxohexanoyl-[acp]. Butyryl-[acp] + Malonyl-[acyl-carrier protein] <=> 3-Oxohexanoyl-[acp] + CO2 + Acyl-carrier protein (R04952, EC 2.3.1.179). Catalysed by 3-oxoacyl-[acyl-carrier-protein] synthase II: FPR_14900.
Step 6: 3-Oxohexanoyl-[acp] <=> (3R)-3-Hydroxyhexanoyl-[acyl-carrier protein]. (3R)-3-Hydroxyhexanoyl-[acyl-carrier protein] + NADP+ <=> 3-Oxohexanoyl-[acp] + NADPH + H+ (R04953, EC 1.1.1.100). Catalysed by 3-oxoacyl-[acyl-carrier protein] reductase: FPR_14890.
Step 7: (3R)-3-Hydroxyhexanoyl-[acyl-carrier protein] <=> trans-Hex-2-enoyl-[acp]. (3R)-3-Hydroxyhexanoyl-[acyl-carrier protein] <=> trans-Hex-2-enoyl-[acp] + H2O (R04954, EC 4.2.1.59). Catalysed by 3-hydroxyacyl-[acyl-carrier-protein] dehydratase: FPR_14910.
Step 8: trans-Hex-2-enoyl-[acp] <=> Hexanoyl-[acp]. Hexanoyl-[acp] + NAD+ <=> trans-Hex-2-enoyl-[acp] + NADH + H+ (R04955, EC 1.3.1.9). Catalysed by enoyl-[acyl-carrier protein] reductase II: FPR_14860.
Step 9: Hexanoyl-[acp] + Malonyl-[acyl-carrier protein] => 3-Oxooctanoyl-[acp]. Hexanoyl-[acp] + Malonyl-[acyl-carrier protein] <=> 3-Oxooctanoyl-[acp] + CO2 + Acyl-carrier protein (R04957, EC 2.3.1.179). Catalysed by 3-oxoacyl-[acyl-carrier-protein] synthase II: FPR_14900.
Step 10: 3-Oxooctanoyl-[acp] <=> (3R)-3-Hydroxyoctanoyl-[acyl-carrier protein]. (3R)-3-Hydroxyoctanoyl-[acyl-carrier protein] + NADP+ <=> 3-Oxooctanoyl-[acp] + NADPH + H+ (R04536, EC 1.1.1.100). Catalysed by 3-oxoacyl-[acyl-carrier protein] reductase: FPR_14890.
Step 11: (3R)-3-Hydroxyoctanoyl-[acyl-carrier protein] <=> trans-Oct-2-enoyl-[acp]. (3R)-3-Hydroxyoctanoyl-[acyl-carrier protein] <=> trans-Oct-2-enoyl-[acp] + H2O (R04537, EC 4.2.1.59). Catalysed by 3-hydroxyacyl-[acyl-carrier-protein] dehydratase: FPR_14910.
Step 12: trans-Oct-2-enoyl-[acp] <=> Octanoyl-[acp]. Octanoyl-[acp] + NAD+ <=> trans-Oct-2-enoyl-[acp] + NADH + H+ (R04958, EC 1.3.1.9). Catalysed by enoyl-[acyl-carrier protein] reductase II: FPR_14860.
Step 13: Octanoyl-[acp] + Malonyl-[acyl-carrier protein] => 3-Oxodecanoyl-[acp]. Octanoyl-[acp] + Malonyl-[acyl-carrier protein] <=> 3-Oxodecanoyl-[acp] + CO2 + Acyl-carrier protein (R04960, EC 2.3.1.179). Catalysed by 3-oxoacyl-[acyl-carrier-protein] synthase II: FPR_14900.
Step 14: 3-Oxodecanoyl-[acp] <=> (3R)-3-Hydroxydecanoyl-[acyl-carrier protein]. (3R)-3-Hydroxydecanoyl-[acyl-carrier protein] + NADP+ <=> 3-Oxodecanoyl-[acp] + NADPH (R04534, EC 1.1.1.100). Catalysed by 3-oxoacyl-[acyl-carrier protein] reductase: FPR_14890.
Step 15: (3R)-3-Hydroxydecanoyl-[acyl-carrier protein] <=> trans-Dec-2-enoyl-[acp]. (3R)-3-Hydroxydecanoyl-[acyl-carrier protein] <=> trans-Dec-2-enoyl-[acp] + H2O (R04535, EC 4.2.1.59). Catalysed by 3-hydroxyacyl-[acyl-carrier-protein] dehydratase: FPR_14910.
Step 16: trans-Dec-2-enoyl-[acp] <=> Decanoyl-[acp]. Decanoyl-[acp] + NAD+ <=> trans-Dec-2-enoyl-[acp] + NADH + H+ (R04961, EC 1.3.1.9). Catalysed by enoyl-[acyl-carrier protein] reductase II: FPR_14860.
Step 17: Decanoyl-[acp] + Malonyl-[acyl-carrier protein] => 3-Oxododecanoyl-[acp]. Decanoyl-[acp] + Malonyl-[acyl-carrier protein] <=> 3-Oxododecanoyl-[acp] + CO2 + Acyl-carrier protein (R04963, EC 2.3.1.179). Catalysed by 3-oxoacyl-[acyl-carrier-protein] synthase II: FPR_14900.
Step 18: 3-Oxododecanoyl-[acp] <=> (3R)-3-Hydroxydodecanoyl-[acyl-carrier protein]. (3R)-3-Hydroxydodecanoyl-[acyl-carrier protein] + NADP+ <=> 3-Oxododecanoyl-[acp] + NADPH + H+ (R04964, EC 1.1.1.100). Catalysed by 3-oxoacyl-[acyl-carrier protein] reductase: FPR_14890.
Step 19: (3R)-3-Hydroxydodecanoyl-[acyl-carrier protein] <=> trans-Dodec-2-enoyl-[acp]. (3R)-3-Hydroxydodecanoyl-[acyl-carrier protein] <=> trans-Dodec-2-enoyl-[acp] + H2O (R04965, EC 4.2.1.59). Catalysed by 3-hydroxyacyl-[acyl-carrier-protein] dehydratase: FPR_14910.
Step 20: trans-Dodec-2-enoyl-[acp] <=> Dodecanoyl-[acyl-carrier protein]. Dodecanoyl-[acyl-carrier protein] + NAD+ <=> trans-Dodec-2-enoyl-[acp] + NADH + H+ (R04724, EC 1.3.1.9). Catalysed by enoyl-[acyl-carrier protein] reductase II: FPR_14860.
Step 21: Dodecanoyl-[acyl-carrier protein] + Malonyl-[acyl-carrier protein] => 3-Oxotetradecanoyl-[acp]. Dodecanoyl-[acyl-carrier protein] + Malonyl-[acyl-carrier protein] <=> 3-Oxotetradecanoyl-[acp] + CO2 + Acyl-carrier protein (R04726, EC 2.3.1.179). Catalysed by 3-oxoacyl-[acyl-carrier-protein] synthase II: FPR_14900.
Step 22: 3-Oxotetradecanoyl-[acp] <=> (3R)-3-Hydroxytetradecanoyl-[acyl-carrier protein]. (3R)-3-Hydroxytetradecanoyl-[acyl-carrier protein] + NADP+ <=> 3-Oxotetradecanoyl-[acp] + NADPH + H+ (R04566, EC 1.1.1.100). Catalysed by 3-oxoacyl-[acyl-carrier protein] reductase: FPR_14890.
Step 23: (3R)-3-Hydroxytetradecanoyl-[acyl-carrier protein] <=> trans-Tetradec-2-enoyl-[acp]. (3R)-3-Hydroxytetradecanoyl-[acyl-carrier protein] <=> trans-Tetradec-2-enoyl-[acp] + H2O (R04568, EC 4.2.1.59). Catalysed by 3-hydroxyacyl-[acyl-carrier-protein] dehydratase: FPR_14910.
Step 24: trans-Tetradec-2-enoyl-[acp] <=> Tetradecanoyl-[acp]. Tetradecanoyl-[acp] + NAD+ <=> trans-Tetradec-2-enoyl-[acp] + NADH + H+ (R04966, EC 1.3.1.9). Catalysed by enoyl-[acyl-carrier protein] reductase II: FPR_14860.
Step 25: Tetradecanoyl-[acp] + Malonyl-[acyl-carrier protein] => 3-Oxohexadecanoyl-[acp]. Tetradecanoyl-[acp] + Malonyl-[acyl-carrier protein] <=> 3-Oxohexadecanoyl-[acp] + CO2 + Acyl-carrier protein (R04968, EC 2.3.1.179). Catalysed by 3-oxoacyl-[acyl-carrier-protein] synthase II: FPR_14900.
Step 26: 3-Oxohexadecanoyl-[acp] <=> (3R)-3-Hydroxypalmitoyl-[acyl-carrier protein]. (3R)-3-Hydroxypalmitoyl-[acyl-carrier protein] + NADP+ <=> 3-Oxohexadecanoyl-[acp] + NADPH + H+ (R04543, EC 1.1.1.100). Catalysed by 3-oxoacyl-[acyl-carrier protein] reductase: FPR_14890.
Step 27: (3R)-3-Hydroxypalmitoyl-[acyl-carrier protein] <=> trans-Hexadec-2-enoyl-[acp]. (3R)-3-Hydroxypalmitoyl-[acyl-carrier protein] <=> trans-Hexadec-2-enoyl-[acp] + H2O (R04544, EC 4.2.1.59). Catalysed by 3-hydroxyacyl-[acyl-carrier-protein] dehydratase: FPR_14910.
Step 28: trans-Hexadec-2-enoyl-[acp] <=> Hexadecanoyl-[acp]. Hexadecanoyl-[acp] + NAD+ <=> trans-Hexadec-2-enoyl-[acp] + NADH + H+ (R04969, EC 1.3.1.9). Catalysed by enoyl-[acyl-carrier protein] reductase II: FPR_14860.

## Fatty acid biosynthesis, initiation (module M00082, partly present)
Step 1: Acetyl-CoA <=> Malonyl-CoA. ATP + Acetyl-CoA + HCO3- <=> ADP + Orthophosphate + Malonyl-CoA (R00742, EC 6.4.1.2). Catalysed by acetyl-CoA carboxylase carboxyl transferase subunit alpha: FPR_14840; acetyl-CoA carboxylase carboxyl transferase subunit beta: FPR_14830.
Step 2: Malonyl-CoA => Malonyl-[acyl-carrier protein]. Malonyl-CoA + Acyl-carrier protein <=> CoA + Malonyl-[acyl-carrier protein] (R01626, EC 2.3.1.39). Catalysed by [acyl-carrier-protein] S-malonyltransferase: FPR_14880.
Step 3: From the substrate of step 1: Acetyl-CoA => Acetyl-[acyl-carrier protein]. Reaction R01624. No gene is listed for this step.
Step 4: Acetyl-[acyl-carrier protein] + Malonyl-[acyl-carrier protein] => Acetoacetyl-[acp]. Reaction R04355 (FPR_14900), as in step 1 of module M00083.
  Alternative to steps 3-4: Acetyl-CoA + Malonyl-[acyl-carrier protein] => Acetoacetyl-[acp]. Acetyl-CoA + Malonyl-[acyl-carrier protein] <=> Acetoacetyl-[acp] + CoA + CO2 (R10707, EC 2.3.1.180). Catalysed by 3-oxoacyl-[acyl-carrier-protein] synthase III: FPR_14850.

## Further reactions
  Hexadecanoic acid => Palmitoyl-CoA. ATP + Hexadecanoic acid + CoA <=> AMP + Palmitoyl-CoA + Diphosphate (R01280, EC 6.2.1.3). Catalysed by long-chain-fatty-acid---CoA ligase: FPR_02970, FPR_12530.
  Acyl-[acyl-carrier protein] + Malonyl-[acyl-carrier protein] => 3-Oxoacyl-[acyl-carrier protein]. Acyl-[acyl-carrier protein] + Malonyl-[acyl-carrier protein] <=> 3-Oxoacyl-[acyl-carrier protein] + CO2 + Acyl-carrier protein (R02768, EC 2.3.1.179). Catalysed by 3-oxoacyl-[acyl-carrier-protein] synthase II: FPR_14900.
  3-Oxoacyl-[acyl-carrier protein] <=> (3R)-3-Hydroxyacyl-[acyl-carrier protein]. (3R)-3-Hydroxyacyl-[acyl-carrier protein] + NADP+ <=> 3-Oxoacyl-[acyl-carrier protein] + NADPH + H+ (R02767, EC 1.1.1.100). Catalysed by 3-oxoacyl-[acyl-carrier protein] reductase: FPR_14890.
  (3R)-3-Hydroxyacyl-[acyl-carrier protein] <=> trans-2,3-Dehydroacyl-[acyl-carrier protein]. (3R)-3-Hydroxyacyl-[acyl-carrier protein] <=> trans-2,3-Dehydroacyl-[acyl-carrier protein] + H2O (R10208, EC 4.2.1.59). Catalysed by 3-hydroxyacyl-[acyl-carrier-protein] dehydratase: FPR_14910.
  trans-2,3-Dehydroacyl-[acyl-carrier protein] <=> Acyl-[acyl-carrier protein]. Acyl-[acyl-carrier protein] + NAD+ <=> trans-2,3-Dehydroacyl-[acyl-carrier protein] + NADH + H+ (R01403, EC 1.3.1.9). Catalysed by enoyl-[acyl-carrier protein] reductase II: FPR_14860.
  Hexadecanoyl-[acp] + Malonyl-[acyl-carrier protein] => 3-Oxostearoyl-[acp]. Hexadecanoyl-[acp] + Malonyl-[acyl-carrier protein] <=> 3-Oxostearoyl-[acp] + Acyl-carrier protein + CO2 (R07762, EC 2.3.1.179). Catalysed by 3-oxoacyl-[acyl-carrier-protein] synthase II: FPR_14900.
  3-Oxostearoyl-[acp] <=> (3R)-3-Hydroxyoctadecanoyl-[acyl-carrier protein]. 3-Oxostearoyl-[acp] + NADPH + H+ <=> (3R)-3-Hydroxyoctadecanoyl-[acyl-carrier protein] + NADP+ (R07763, EC 1.1.1.100). Catalysed by 3-oxoacyl-[acyl-carrier protein] reductase: FPR_14890.
  (3R)-3-Hydroxyoctadecanoyl-[acyl-carrier protein] <=> (2E)-Octadecenoyl-[acp]. (3R)-3-Hydroxyoctadecanoyl-[acyl-carrier protein] <=> (2E)-Octadecenoyl-[acp] + H2O (R07764, EC 2.3.1.-, 4.2.1.-). Catalysed by 3-hydroxyacyl-[acyl-carrier-protein] dehydratase: FPR_14910.
  (2E)-Octadecenoyl-[acp] <=> Octadecanoyl-[acyl-carrier protein]. (2E)-Octadecenoyl-[acp] + NADH + H+ <=> Octadecanoyl-[acyl-carrier protein] + NAD+ (R07765, EC 1.3.1.9). Catalysed by enoyl-[acyl-carrier protein] reductase II: FPR_14860.
  Long-chain fatty acid => Long-chain acyl-CoA. ATP + Long-chain fatty acid + CoA <=> AMP + Diphosphate + Long-chain acyl-CoA (R00390, EC 6.2.1.3). Catalysed by long-chain-fatty-acid---CoA ligase: FPR_02970, FPR_12530.

## Other genes on the map
  FPR_12540: Acyl carrier protein [K02078]
  FPR_14820: acyl carrier protein [K02078]
  FPR_20310: acyl carrier protein [K02078]

## Modules complete in this genome
  beta-Oxidation, acyl-CoA synthesis (M00086)
  Fatty acid biosynthesis, elongation (M00083)
